Organism: Azospirillum palustre. Proteins placed by automatic annotation (unreviewed entries).

Member: cellulose synthase (UDP-forming) (EC 2.4.1.12). Genes: bcsA (CRT60_18985, A0A2B8BCY4)
  [(1->4)-beta-D-glucosyl](n) + UDP-alpha-D-glucose = [(1->4)-beta-D-glucosyl](n+1) + UDP + H(+) [RHEA:19929]
Other members. Genes: CRT60_18990 (A0A2B8BCF8)

Pathway: bacterial cellulose biosynthesis (glycan metabolism) in Azospirillum palustre.
